Glycogen biosynthesis in Sphaerotilus natans subsp. natans DSM 6575

Class: Glycan biosynthesis. Proteins placed by automatic annotation (unreviewed entries).

Member: glucose-1-phosphate adenylyltransferase (EC 2.7.7.27). Genes: glgC (X805_06150, A0A059KR22)
  alpha-D-glucose 1-phosphate + ATP + H(+) = ADP-alpha-D-glucose + diphosphate [RHEA:12120]
Member: starch synthase (EC 2.4.1.21). Genes: glgA (X805_06160, A0A059KQW2)
  [(1->4)-alpha-D-glucosyl](n) + ADP-alpha-D-glucose = [(1->4)-alpha-D-glucosyl](n+1) + ADP + H(+) [RHEA:18189]
Other members. Genes: glgB (X805_06120, A0A059KQQ1)
